Organism: Avicennia marina
Source: MapMan bin assignment (PLAZA 5.0)

Genes assigned to this bin (3):
- MSTRG.829
- MSTRG.7675
- MSTRG.1518

MapMan bin: Lipid metabolism > fatty acid biosynthesis > acetyl-CoA generation > plastidial pyruvate dehydrogenase complex > dihydrolipoamide acetyltransferase component E2
Identifier: 5.1.2.2.2
Parent bin: Lipid metabolism > fatty acid biosynthesis > acetyl-CoA generation > plastidial pyruvate dehydrogenase complex
